phaeogem Laminaria digitata MALE: indole-3-acetate biosynthesis II
Organism: Laminaria digitata
6 reactions and 50 genes.

1. L-Tryptophan decarboxy-lyase
   L-tryptophan + H+ => tryptamine + CO2  (cytosol)
   Genes: (L_digitata_M_contig8255_1_1) or (L_digitata_M_contig50476_1_1) or (L_digitata_M_contig57974_1_1) or (L_digitata_M_contig6746_1_1) or (L_digitata_M_contig436_1_1) or (L_digitata_M_contig19948_2_1 and L_digitata_M_contig19948_3_1) or (L_digitata_M_contig6746_2_1) or (L_digitata_M_contig11573_1_1) or (L_digitata_M_contig71863_1_1 and L_digitata_M_contig57974_1_1 and L_digitata_M_contig103681_1_1) or (L_digitata_M_contig44409_1_1 and L_digitata_M_contig7966_1_1) or (L_digitata_M_contig18478_1_1) or (L_digitata_M_contig11573_2_1 and L_digitata_M_contig8255_1_1 and L_digitata_M_contig11573_1_1 and L_digitata_M_contig436_1_1) or (L_digitata_M_contig8255_1_1 and L_digitata_M_contig436_1_1) or (L_digitata_M_contig6746_2_1 and L_digitata_M_contig57_11_6 and L_digitata_M_contig18478_1_1) or (L_digitata_M_contig18478_3_1) or (L_digitata_M_contig112728_1_1) or (L_digitata_M_contig71934_1_1) or (L_digitata_M_contig8255_4_1) or (L_digitata_M_contig8255_4_1 and L_digitata_M_contig19948_2_1 and L_digitata_M_contig19948_3_1 and L_digitata_M_contig11573_2_1 and L_digitata_M_contig8255_1_1 and L_digitata_M_contig50476_1_1 and L_digitata_M_contig11573_1_1 and L_digitata_M_contig436_1_1) or (L_digitata_M_contig11573_2_1) or (L_digitata_M_contig8255_4_1 and L_digitata_M_contig19948_2_1 and L_digitata_M_contig19948_3_1 and L_digitata_M_contig11573_2_1 and L_digitata_M_contig8255_1_1 and L_digitata_M_contig11573_1_1 and L_digitata_M_contig436_1_1)

2. 3-Indoleacetonitrile aminohydrolase
   (indol-3-yl)acetonitrile + 2 H2O => (indol-3-yl)acetate + ammonium  (cytosol)
   Genes: (L_digitata_M_contig112073_1_1) or (L_digitata_M_contig2119_3_1)

3. indole-3-acetonitrile hydratase
   (indol-3-yl)acetonitrile + H2O => (indol-3-yl)acetamide  (cytosol)
   Genes: (L_digitata_M_contig79361_2_1) or (L_digitata_M_contig79361_1_1) or (L_digitata_M_contig93206_1_1) or (L_digitata_M_contig93206_2_1)

4. Indole-3-acetamide amidohydrolase
   (indol-3-yl)acetamide + H2O => (indol-3-yl)acetate + ammonium  (cytosol)
   Genes: (L_digitata_M_contig54314_2_1 and L_digitata_M_contig39709_2_1) or (L_digitata_M_contig2977_7_1)

5. L-Tryptophan:2-oxoglutarate aminotransferase
   L-tryptophan + 2-oxoglutarate <=> (indol-3-yl)pyruvate + L-glutamate  (cytosol)
   Genes: (L_digitata_M_contig86477_1_1) or (L_digitata_M_contig148605_1_1 and L_digitata_M_contig102789_1_1) or (L_digitata_M_contig5866_1_1) or (L_digitata_M_contig54879_1_1) or (L_digitata_M_contig75078_1_1 and L_digitata_M_contig98306_1_1 and L_digitata_M_contig111982_2_1 and L_digitata_M_contig41324_1_1) or (L_digitata_M_contig54879_1_1 and L_digitata_M_contig39728_1_1 and L_digitata_M_contig87295_1_1) or (L_digitata_M_contig105859_1_1) or (L_digitata_M_contig58203_2_1) or (L_digitata_M_contig26813_1_1 and L_digitata_M_contig85099_1_1 and L_digitata_M_contig51544_2_1) or (L_digitata_M_contig39728_1_1 and L_digitata_M_contig87295_1_1) or (L_digitata_M_contig59946_1_1) or (L_digitata_M_contig107343_1_1) or (L_digitata_M_contig85689_1_1) or (L_digitata_M_contig126890_1_1)

6. indole-3-pyruvate monooxygenase
   NADPH + dioxygen + H+ + (indol-3-yl)pyruvate => NADP+ + H2O + (indol-3-yl)acetate + CO2  (cytosol)
   Genes: L_digitata_M_contig10281_1_2